MapMan bin: Photosynthesis > photophosphorylation > photosystem II > PS-II complex > reaction center complex > component D2/PsbD
Species: Daucus carota
Database: MapMan bin assignment (PLAZA 5.0)
Identifier: 1.1.1.2.1.2
Parent bin: Photosynthesis > photophosphorylation > photosystem II > PS-II complex > reaction center complex

Genes assigned to this bin (1):
- DCAR_032479
